# Streptomycin biosynthesis - Dolichospermum compactum
KEGG pathway dcm00521
Organism: Dolichospermum compactum (Prokaryotes > Bacteria > Cyanobacteriota > Dolichospermum)
Projected from a reference pathway through KEGG orthologs, so not all of it need apply to this organism.
Only part of this genome's gene assignments is listed here.
Class: Metabolism > Biosynthesis of other secondary metabolites

Streptomycin is an aminocyclitol-aminoglycoside antibiotic produced by Streptomyces griseus. Streptomycin consists of aminocyclitol (streptidine), 6-deoxyhexose (streptose), and N-methyl-L-glucosamine moieties, which are formed by independent biosynthetic pathways. All of the moieties are derived from D-glucose. The streptidine moiety is synthesized via myo-inositol, which is then oxidized at C-1 and transaminated to give scyllo-inosamine. After phosphorylation, the compound is transamidinated by arginine. The same procedure is repeated at the C-3 position. The streptose moiety is made from D-glucose via a dTDP-glucose pathway. The exact biosynthetic route for the N-methyl-L-glucosamine moiety is unknown, though the biosynthetic gene cluster have been proposed.

dTDP-L-Rha biosynthesis, Glc-1P => dTDP-L-Rha (module M00793, complete in this genome)
(1) D-Glucose 1-phosphate => dTDP-glucose. dTTP + D-Glucose 1-phosphate <=> Diphosphate + dTDP-glucose (R02328, EC 2.7.7.24). Catalysed by glucose-1-phosphate thymidylyltransferase: NIES806_16780.
(2) dTDP-glucose => dTDP-4-oxo-6-deoxy-D-glucose. dTDP-glucose <=> dTDP-4-oxo-6-deoxy-D-glucose + H2O (R06513, EC 4.2.1.46). Catalysed by dTDP-glucose 4,6-dehydratase: NIES806_22310.
(3) dTDP-4-oxo-6-deoxy-D-glucose <=> dTDP-4-dehydro-beta-L-rhamnose (R06514, EC 5.1.3.13). Catalysed by dTDP-4-dehydrorhamnose 3,5-epimerase: NIES806_09430, NIES806_16800.
(4) dTDP-4-dehydro-beta-L-rhamnose => dTDP-L-rhamnose. dTDP-L-rhamnose + NADP+ <=> dTDP-4-dehydro-beta-L-rhamnose + NADPH + H+ (R02777, EC 1.1.1.133). Catalysed by dTDP-4-dehydrorhamnose reductase: NIES806_16790.

Further reactions
1D-myo-Inositol 3-phosphate => myo-Inositol. 1D-myo-Inositol 3-phosphate + H2O <=> myo-Inositol + Orthophosphate (R01187, EC 3.1.3.25). Catalysed by myo-inositol-1(or 4)-monophosphatase: NIES806_06350, NIES806_22160.
D-Glucose => D-Glucose 6-phosphate. ATP + D-Glucose <=> ADP + D-Glucose 6-phosphate (R00299, EC 2.7.1.2). Catalysed by glucokinase: NIES806_01020; glucokinase: NIES806_07600, NIES806_46990.

Modules complete in this genome
dTDP-L-Rha biosynthesis, Glc-1P => dTDP-L-Rha (M00793)
